Organism: Peteryoungia ipomoeae. Proteins placed by automatic annotation (unreviewed entries).

Sub-pathway: IMP from hypoxanthine
Step 1 of 1: hypoxanthine phosphoribosyltransferase (EC 2.4.2.8). Genes: hpt (FAA97_14470, A0A4V4HMJ9)
  IMP + diphosphate = hypoxanthine + 5-phospho-alpha-D-ribose 1-diphosphate [RHEA:17973]
  GMP + diphosphate = guanine + 5-phospho-alpha-D-ribose 1-diphosphate [RHEA:25424]

Pathway: IMP biosynthesis via salvage pathway (purine metabolism) in Peteryoungia ipomoeae.
